# Cytoskeleton organisation > plastid movement > WEB1-PMI2 actin filament reorganisation complex > component WEB1

Organism: Oryza sativa ssp. japonica
Source: MapMan bin assignment (PLAZA 5.0)

Genes assigned to this bin (2):
- LOC4343923 (protein WEAK CHLOROPLAST MOVEMENT UNDER BLUE LIGHT 1)
- LOC4333035 (protein WEAK CHLOROPLAST MOVEMENT UNDER BLUE LIGHT 1)

Identifier: 20.5.7.1
Parent bin: Cytoskeleton organisation > plastid movement > WEB1-PMI2 actin filament reorganisation complex
